DTDP-L-rhamnose biosynthesis in Halalkalibaculum roseum

Class: Carbohydrate biosynthesis. Proteins placed by automatic annotation (unreviewed entries).

Member: dTDP-4-dehydrorhamnose 3,5-epimerase (EC 5.1.3.13). Genes: rfbC (G3570_08585, A0A6M1T1Q6), rfbC (G3570_09895, A0A6M1T4M8)
  dTDP-4-dehydro-6-deoxy-alpha-D-glucose = dTDP-4-dehydro-beta-L-rhamnose [RHEA:16969]
Member: dTDP-4-dehydrorhamnose reductase (EC 1.1.1.133). Genes: rfbD (G3570_09900, A0A6M1SYB6)
  dTDP-beta-L-rhamnose + NADP(+) = dTDP-4-dehydro-beta-L-rhamnose + NADPH + H(+) [RHEA:21796]
